# Phenylalanine, tyrosine and tryptophan biosynthesis - Kocuria flava
KEGG pathway kfv00400
Organism: Kocuria flava (Prokaryotes > Bacteria > Actinomycetota > Kocuria)
Projected from a reference pathway through KEGG orthologs, so not all of it need apply to this organism.
Class: Metabolism > Amino acid metabolism

Shikimate pathway, phosphoenolpyruvate + erythrose-4P => chorismate (module M00022, partly present)
1. Phosphoenolpyruvate + D-Erythrose 4-phosphate => 2-Dehydro-3-deoxy-D-arabino-heptonate 7-phosphate. Phosphoenolpyruvate + D-Erythrose 4-phosphate + H2O <=> 2-Dehydro-3-deoxy-D-arabino-heptonate 7-phosphate + Orthophosphate (R01826, EC 2.5.1.54). Catalysed by 3-deoxy-7-phosphoheptulonate synthase: AS188_08910.
2. 2-Dehydro-3-deoxy-D-arabino-heptonate 7-phosphate => 3-Dehydroquinate. 2-Dehydro-3-deoxy-D-arabino-heptonate 7-phosphate <=> 3-Dehydroquinate + Orthophosphate (R03083, EC 4.2.3.4). Catalysed by 3-dehydroquinate synthase: AS188_11185.
3. 3-Dehydroquinate <=> 3-Dehydroshikimate. 3-Dehydroquinate <=> 3-Dehydroshikimate + H2O (R03084, EC 4.2.1.10). Catalysed by 3-dehydroquinate dehydratase II: AS188_14780.
4. 3-Dehydroshikimate <=> Shikimate. Reaction R02413. No gene is listed for this step.
5. Shikimate => Shikimate 3-phosphate. ATP + Shikimate <=> ADP + Shikimate 3-phosphate (R02412, EC 2.7.1.71). Catalysed by shikimate kinase: AS188_11190.
6. Shikimate 3-phosphate <=> 5-O-(1-Carboxyvinyl)-3-phosphoshikimate. Phosphoenolpyruvate + Shikimate 3-phosphate <=> Orthophosphate + 5-O-(1-Carboxyvinyl)-3-phosphoshikimate (R03460, EC 2.5.1.19). Catalysed by 3-phosphoshikimate 1-carboxyvinyltransferase: AS188_12915.
7. 5-O-(1-Carboxyvinyl)-3-phosphoshikimate => Chorismate. 5-O-(1-Carboxyvinyl)-3-phosphoshikimate <=> Chorismate + Orthophosphate (R01714, EC 4.2.3.5). Catalysed by chorismate synthase: AS188_11195.

Phenylalanine biosynthesis, chorismate => phenylpyruvate => phenylalanine (module M00024, partly present)
1. Chorismate <=> Prephenate (R01715, EC 5.4.99.5). Catalysed by chorismate mutase: AS188_13105.
2. Prephenate => Phenylpyruvate. Prephenate <=> Phenylpyruvate + H2O + CO2 (R01373, EC 4.2.1.51). Catalysed by prephenate dehydratase: AS188_05935.
3. Phenylpyruvate <=> L-Phenylalanine. L-Phenylalanine + 2-Oxoglutarate <=> Phenylpyruvate + L-Glutamate (R00694, EC 2.6.1.1, 2.6.1.9). Catalysed by aspartate aminotransferase: AS188_14185; histidinol-phosphate aminotransferase: AS188_00105, AS188_00840, AS188_08520.

Tyrosine biosynthesis, chorismate => HPP => tyrosine (module M00025, partly present)
1. Chorismate <=> Prephenate. Reaction R01715 (AS188_13105), as in step 1 of module M00024.
2. Prephenate <=> 3-(4-Hydroxyphenyl)pyruvate. Prephenate + NAD+ <=> 3-(4-Hydroxyphenyl)pyruvate + CO2 + NADH + H+ (R01728, EC 1.3.1.12). Catalysed by prephenate dehydrogenase: AS188_08820.
3. 3-(4-Hydroxyphenyl)pyruvate <=> L-Tyrosine. L-Tyrosine + 2-Oxoglutarate <=> 3-(4-Hydroxyphenyl)pyruvate + L-Glutamate (R00734, EC 2.6.1.1, 2.6.1.9). Catalysed by aspartate aminotransferase: AS188_14185; histidinol-phosphate aminotransferase: AS188_00105, AS188_00840, AS188_08520.

Further reactions
* Chorismate => Anthranilate. Chorismate + Ammonia <=> Anthranilate + Pyruvate + H2O (R00985, EC 4.1.3.27). Catalysed by anthranilate synthase component I: AS188_09405.
* Chorismate => Anthranilate. Chorismate + L-Glutamine <=> Anthranilate + Pyruvate + L-Glutamate (R00986, EC 4.1.3.27). Catalysed by anthranilate synthase component I: AS188_09405.
* Anthranilate <=> N-(5-Phospho-D-ribosyl)anthranilate. N-(5-Phospho-D-ribosyl)anthranilate + Diphosphate <=> Anthranilate + 5-Phospho-alpha-D-ribose 1-diphosphate (R01073, EC 2.4.2.18). Catalysed by anthranilate phosphoribosyltransferase: AS188_10880.
* N-(5-Phospho-D-ribosyl)anthranilate <=> 1-(2-Carboxyphenylamino)-1-deoxy-D-ribulose 5-phosphate (R03509, EC 5.3.1.24). Catalysed by phosphoribosyl isomerase A: AS188_08535.
* Indoleglycerol phosphate <=> L-Tryptophan. L-Serine + Indoleglycerol phosphate <=> L-Tryptophan + D-Glyceraldehyde 3-phosphate + H2O (R02722, EC 4.2.1.20). Catalysed by tryptophan synthase alpha chain: AS188_09425; tryptophan synthase beta chain: AS188_09420.
* L-Arogenate => L-Phenylalanine. L-Arogenate <=> L-Phenylalanine + H2O + CO2 (R00691, EC 4.2.1.51). Catalysed by prephenate dehydratase: AS188_05935.
* 3-Dehydroshikimate => 3,4-Dihydroxybenzoate. 3-Dehydroshikimate <=> 3,4-Dihydroxybenzoate + H2O (R01627, EC 4.2.1.118). Catalysed by 3-dehydroshikimate dehydratase: AS188_01880.
* Shikimate <=> 3-Dehydroshikimate. Shikimate + NAD+ <=> 3-Dehydroshikimate + NADH + H+ (R06847, EC 1.1.1.24). Catalysed by quinate/shikimate dehydrogenase (NAD+): AS188_01875.
* Indoleglycerol phosphate <=> Indole. Indoleglycerol phosphate <=> Indole + D-Glyceraldehyde 3-phosphate (R02340, EC 4.2.1.20). Catalysed by tryptophan synthase alpha chain: AS188_09425; tryptophan synthase beta chain: AS188_09420.
* Indole => L-Tryptophan. L-Serine + Indole <=> L-Tryptophan + H2O (R00674, EC 4.2.1.20). Catalysed by tryptophan synthase alpha chain: AS188_09425; tryptophan synthase beta chain: AS188_09420.
* Quinate <=> 3-Dehydroquinate. Quinate + NAD+ <=> 3-Dehydroquinate + NADH + H+ (R01872, EC 1.1.1.24). Catalysed by quinate/shikimate dehydrogenase (NAD+): AS188_01875.
